Organism: Massilia polaris. Proteins placed by automatic annotation (unreviewed entries).

Member: glycine hydroxymethyltransferase (EC 2.1.2.1). Genes: glyA (HHL21_14225, A0A848HLZ1)
  (6R)-5,10-methylene-5,6,7,8-tetrahydrofolate + glycine + H2O = (6S)-5,6,7,8-tetrahydrofolate + L-serine [RHEA:15481]
Member: methylenetetrahydrofolate reductase (NADH) (EC 1.5.1.54); methylenetetrahydrofolate reductase [NAD(P)H] (EC 1.5.1.20). Genes: metF (HHL21_03910, A0A848HLW8)
  (6S)-5-methyl-5,6,7,8-tetrahydrofolate + NAD(+) = (6R)-5,10-methylene-5,6,7,8-tetrahydrofolate + NADH + H(+) [RHEA:19821]
Member: methylenetetrahydrofolate dehydrogenase (NADP(+)) (EC 1.5.1.5); methenyltetrahydrofolate cyclohydrolase (EC 3.5.4.9). Genes: folD (HHL21_09455, A0A848HMD8)
  (6R)-5,10-methylene-5,6,7,8-tetrahydrofolate + NADP(+) = (6R)-5,10-methenyltetrahydrofolate + NADPH [RHEA:22812]
  (6R)-5,10-methenyltetrahydrofolate + H2O = (6R)-10-formyltetrahydrofolate + H(+) [RHEA:23700]

Pathway: tetrahydrofolate interconversion (one-carbon metabolism) in Massilia polaris.
